MapMan bin: Amino acid metabolism > degradation > branched-chain amino acid > acyl-CoA dehydrogenase oxidation > ETF electron transfer flavoprotein heterodimer
Species: Prasinoderma coloniale
Database: MapMan bin assignment (PLAZA 5.0)
Identifier: 4.2.7.8.1
Parent bin: Amino acid metabolism > degradation > branched-chain amino acid > acyl-CoA dehydrogenase oxidation
Child terms with annotated genes: Amino acid metabolism > degradation > branched-chain amino acid > acyl-CoA dehydrogenase oxidation > ETF electron transfer flavoprotein heterodimer > subunit alpha (1); Amino acid metabolism > degradation > branched-chain amino acid > acyl-CoA dehydrogenase oxidation > ETF electron transfer flavoprotein heterodimer > subunit beta (1)

Amino acid metabolism > degradation > branched-chain amino acid > acyl-CoA dehydrogenase oxidation > ETF electron transfer flavoprotein heterodimer > subunit alpha (1):
- PRCOL_00001901

Amino acid metabolism > degradation > branched-chain amino acid > acyl-CoA dehydrogenase oxidation > ETF electron transfer flavoprotein heterodimer > subunit beta (1):
PRCOL_00002410
